Organism: Penicillium griseofulvum. Proteins placed by automatic annotation (unreviewed entries).

Member: glutamate synthase (NADH) (EC 1.4.1.14). Genes: PGRI_079030 (A0A135LUK2)
  2 L-glutamate + NAD(+) = L-glutamine + 2-oxoglutarate + NADH + H(+) [RHEA:13753]

Pathway: nitrogen metabolism (energy metabolism) in Penicillium griseofulvum.
